L-tryptophan biosynthesis in Mycobacteroides chelonae

Class: Amino-acid biosynthesis. Proteins placed by automatic annotation (unreviewed entries).

Sub-pathway: L-tryptophan from chorismate
Step 1 of 5: anthranilate synthase (EC 4.1.3.27). Genes: trpE (BKG84_21365, A0A1S1LNE9)
  chorismate + L-glutamine = anthranilate + pyruvate + L-glutamate + H(+) [RHEA:21732]
Step 2 of 5: anthranilate phosphoribosyltransferase (EC 2.4.2.18). Genes: trpD (BKG84_02040, A0A1S1M1R9)
  N-(5-phospho-beta-D-ribosyl)anthranilate + diphosphate = 5-phospho-alpha-D-ribose 1-diphosphate + anthranilate [RHEA:11768]
Step 3 of 5: phosphoribosylanthranilate isomerase (EC 5.3.1.24); 1-(5-phosphoribosyl)-5-[(5-phosphoribosylamino)methylideneamino]imidazole-4-carboxamide isomerase (EC 5.3.1.16). Genes: priA (BKG84_21410, A0A1S1LWG5)
  N-(5-phospho-beta-D-ribosyl)anthranilate = 1-(2-carboxyphenylamino)-1-deoxy-D-ribulose 5-phosphate [RHEA:21540]
  1-(5-phospho-beta-D-ribosyl)-5-[(5-phospho-beta-D-ribosylamino)methylideneamino]imidazole-4-carboxamide = 5-[(5-phospho-1-deoxy-D-ribulos-1-ylimino)methylamino]-1-(5-phospho-beta-D-ribosyl)imidazole-4-carboxamide [RHEA:15469]
Step 4 of 5: indole-3-glycerol-phosphate synthase (EC 4.1.1.48). Genes: trpC (BKG84_21355, A0A1S1M0I4)
  1-(2-carboxyphenylamino)-1-deoxy-D-ribulose 5-phosphate + H(+) = (1S,2R)-1-C-(indol-3-yl)glycerol 3-phosphate + CO2 + H2O [RHEA:23476]
Step 5 of 5: tryptophan synthase (EC 4.2.1.20). Genes: trpB (BKG84_21350, A0A1S1K514), trpA (BKG84_21345, A0A1S1M1E3)
  (1S,2R)-1-C-(indol-3-yl)glycerol 3-phosphate + L-serine = D-glyceraldehyde 3-phosphate + L-tryptophan + H2O [RHEA:10532]
